# Phenazine biosynthesis - Kushneria konosiri
KEGG pathway kus00405
Organism: Kushneria konosiri (Prokaryotes > Bacteria > other Gammaproteobacteria > Kushneria)
The steps and any description are KEGG's general ones. This genome's genes are matched to them by orthology.
Class: Metabolism > Biosynthesis of other secondary metabolites

## Reactions
  (5S,6S)-6-Amino-5-hydroxycyclohexa-1,3-diene-1-carboxylate <=> (1R,6S)-6-Amino-5-oxocyclohex-2-ene-1-carboxylate (R09707, EC 5.3.3.17). Catalysed by trans-2,3-dihydro-3-hydroxyanthranilate isomerase: B9G99_05525.
  Chorismate => Anthranilate. Chorismate + L-Glutamine <=> Anthranilate + Pyruvate + L-Glutamate (R00986, EC 4.1.3.27). Catalysed by anthranilate synthase component I: B9G99_00340; anthranilate synthase component II: B9G99_00065.
